Inositol phosphate metabolism - Streptococcus merionis
KEGG pathway smen00562
Organism: Streptococcus merionis (Prokaryotes > Bacteria > Bacilli > Streptococcus)
Genes are placed on KEGG's reference pathway by orthology. The organism may not use every step.
Class: Metabolism > Carbohydrate metabolism

Reactions
- 1D-myo-Inositol 3-phosphate => myo-Inositol. 1D-myo-Inositol 3-phosphate + H2O <=> myo-Inositol + Orthophosphate (R01187, EC 3.1.3.25). Catalysed by myo-inositol-1(or 4)-monophosphatase: suhB (SAMEA4412692_0557).
- Inositol 1-phosphate => myo-Inositol. Inositol 1-phosphate + H2O <=> myo-Inositol + Orthophosphate (R01185, EC 3.1.3.25). Catalysed by myo-inositol-1(or 4)-monophosphatase: suhB.
- Glycerone phosphate => D-Glyceraldehyde 3-phosphate. D-Glyceraldehyde 3-phosphate <=> Glycerone phosphate (R01015, EC 5.3.1.1). Catalysed by triosephosphate isomerase (TIM): tpiA (SAMEA4412692_0945).
- myo-Inositol 4-phosphate => myo-Inositol. myo-Inositol 4-phosphate + H2O <=> myo-Inositol + Orthophosphate (R01186, EC 3.1.3.25). Catalysed by myo-inositol-1(or 4)-monophosphatase: suhB.
